L-arabinose degradation via L-ribulose in Mucilaginibacter auburnensis

Class: Carbohydrate degradation. Proteins placed by automatic annotation (unreviewed entries).

Sub-pathway: D-xylulose 5-phosphate from L-arabinose (bacterial route)
Step 1 of 3: L-arabinose isomerase (EC 5.3.1.4). Genes: araA (CLV57_1325, A0A2H9VU23)
  beta-L-arabinopyranose = L-ribulose [RHEA:14821]
Step 2 of 3: ribulokinase (EC 2.7.1.16). Genes: CLV57_1323 (A0A2H9VU38)
  L-ribulose + ATP = L-ribulose 5-phosphate + ADP + H(+) [RHEA:22072]
